Pathway: Cyanoamino acid metabolism - Candidatus Nitrosymbiomonas proteolyticus
KEGG pathway npy00460
Organism: Candidatus Nitrosymbiomonas proteolyticus (Prokaryotes > Bacteria > Armatimonadota > Nitrosymbiomonas)
The steps and any description are KEGG's general ones. This genome's genes are matched to them by orthology.
Class: Metabolism > Metabolism of other amino acids

Reactions
3-Cyano-L-alanine => gamma-Glutamyl-beta-cyanoalanine. 3-Cyano-L-alanine + L-Glutamate <=> gamma-Glutamyl-beta-cyanoalanine + H2O (R03970, EC 2.3.2.2). Catalysed by gamma-glutamyltranspeptidase / glutathione hydrolase: NPRO_06400.
3-Aminopropiononitrile => gamma-Glutamyl-beta-aminopropiononitrile. 3-Aminopropiononitrile + L-Glutamate <=> gamma-Glutamyl-beta-aminopropiononitrile + H2O (R03971, EC 2.3.2.2). Catalysed by gamma-glutamyltranspeptidase / glutathione hydrolase: NPRO_06400.
Glycine <=> L-Serine. 5,10-Methylenetetrahydrofolate + Glycine + H2O <=> Tetrahydrofolate + L-Serine (R00945, EC 2.1.2.1). Catalysed by glycine hydroxymethyltransferase: NPRO_16250.
